Organism: Nakamurella panacisegetis. Proteins placed by automatic annotation (unreviewed entries).

Other members. Genes: SAMN04515671_2769 (A0A1H0PGP7)

Pathway: dTDP-L-rhamnose biosynthesis (carbohydrate biosynthesis) in Nakamurella panacisegetis.
